Organism: Cenchrus purpureus
Source: MapMan bin assignment (PLAZA 5.0)

Genes assigned to this bin (3):
- GWHGAORA034050
- GWHGAORA040851
- GWHGAORA040892

MapMan bin: Protein biosynthesis > ribosome biogenesis > large ribosomal subunit (LSU) > LSU processome > pre-60S ribosomal subunit nuclear assembly > assembly factor (RID3)
Identifier: 17.1.2.2.1.13
Parent bin: Protein biosynthesis > ribosome biogenesis > large ribosomal subunit (LSU) > LSU processome > pre-60S ribosomal subunit nuclear assembly
